Organism: Glycine max
Source: MapMan bin assignment (MapMan store resource 533)

Genes assigned to this bin (5):
glyma.08g303300, LOC100527635, LOC100777669, LOC100799259, LOC100818713

MapMan bin: Cell division > cell cycle organisation > sister chromatid separation > meiosis II spindle orientation > regulatory protein (JASON)
Identifier: 13.2.5.6.1
Parent bin: Cell division > cell cycle organisation > sister chromatid separation > meiosis II spindle orientation
